IMP biosynthesis via salvage pathway in Syntrophotalea carbinolica DSM 2380

Class: Purine metabolism. Proteins placed by automatic annotation (unreviewed entries).

Sub-pathway: IMP from hypoxanthine
Step 1 of 1: hypoxanthine phosphoribosyltransferase (EC 2.4.2.8). Genes: Pcar_2547 (Q3A1H2)
  IMP + diphosphate = hypoxanthine + 5-phospho-alpha-D-ribose 1-diphosphate [RHEA:17973]
  GMP + diphosphate = guanine + 5-phospho-alpha-D-ribose 1-diphosphate [RHEA:25424]
